ceramide degradation

Organism: Prunus persica
Source: PpersicaCyc enzyme list, placed on PMN pathways by enzyme name (computationally predicted pathway/genome database)

Reactions in order:
1. a ceramide + H2O => a sphingoid base + a fatty acid (EC 3.5.1.23; RXN-11375)
   no enzyme is linked to this step in the database
2. a sphingoid base + ATP => a sphingoid 1-phosphate + ADP + H+ (EC 2.7.1.91; RXN-11376)
   enzyme: sphingoid base kinase, encoded by Prupe.2G175700, Prupe.4G036200, Prupe.1G584800
3. a sphingoid 1-phosphate => O-phosphoethanolamine + an aldehyde (RXN-11377)
   no enzyme is linked to this step in the database

Genes (3): Prupe.2G175700, Prupe.4G036200, Prupe.1G584800

Identifier: PWY-6483
Pathway class: Fatty Acid and Lipid Degradation
Evidence in the reference record: computational

Summary (from the reference record of this pathway):
General Background Sphingolipids are ubiquitous cell components present in eukaryotes and bacteria. A sphingolipid molecule is typically composed of a long-chain base (LCB, also known as sphingoid base), an amide linked fatty acyl chain, and a polar head. Ceramides (without a polar head group), glycosylceramides, and glycosylinositolphosphoceramides (GIPCs) are the predominant plant sphingolipids. Sphingomyelin, with phosphocholine as the polar head group, is the major sphingolipid in animals. Yeast contains predominantly inositolphosphoceramides (reviewed in [PMID 20028469]. Some physiological roles of sphingolipids have been determined. Ceramides have been well known as inducers of programmed cell death in animal cells, and the same role was evidenced in plants (reviewed in [PMID 20028469]). In plants, GIPCs are involved in maintaining Golgi and ER integrity, in symbiosis, and function as GPI anchors for proteins (reviewed in [PMID 20028469]). Glycosylsphingolipids play roles in increasing plasma membrane stability, reducing ion permeability and pathogenesis. They were also implicated in chilling and freezing tolerance, as well as drought tolerance in plants (reviewed in [PMID 20028469]). Free LCBs (sphingoids) and phosphorylated LCBs (LCB-Ps, sphingoid 1-phosphates) were implicated as mediators of cellular responses. Like ceramides, LCBs were shown to promote programmed cell death in mammalian and plant cells. LCB-Ps were shown to be signaling intermediates in various cellular responses such as proliferation, differentiation, and cytoskeleton organization (reviewed in [PMID 20028469]). About This Pathway Ceramides are degraded by ceramidases. Ceramidases hydrolyze the N-acyl linkage between the long chain bases and the fatty acyl moieties. Ceramidases have been well characterized from human, yeast and a number of other organisms. The only characterized plant ceramidase is a rice ceramidase which however did not act with any of the predominant plant ceramides in vitro [PMID 18547394]. Expressing the rice ceramidase in a yeast mutant increased the yeast endogenous phytoceramide level, which indicated a reverse ceramidase activity of the rice enzyme. The in planta role of this plant ceramidase is unclear. Free long chain bases liberated from ceramides are further degraded into corresponding aldehydes and a phosphorylethanolamine via the intermediate long chain base 1-phosphates.
